Organism: Pan troglodytes

Ligands in cell-cell communication lists:
- PLA2G10: listed by ConnectomeDB2025; inferred from the human pair; PMID 10922494, 11019817
- PLA2G1B: listed by ConnectomeDB2025; inferred from the human pair; PMID 10922494

Receptor: PLA2R1